One subsystem of AGORA2 Bacillus paralicheniformis ATCC 9945a, a genome-scale metabolic model of Bacillus paralicheniformis ATCC 9945a, version 2.01: 18 reactions and 26 genes.

- Aminoacetaldehyde + H2O + NAD+ <-> Glycine + 2 H+ + NADH in the cytosol. aldehyde dehydrogenase (aminoacetaldehyde, nad[c]) (EC 1.2.1.3), encoded by BALI_RS19820 or BALI_RS04190 or BALI_RS11330.
- Acetaldehyde + CoA + NAD+ <-> Acetyl-CoA + H+ + NADH in the cytosol. acetaldehyde dehydrogenase (acetylating) (EC 1.2.1.10), encoded by BALI_RS21135.
- Acetyl-CoA + Carboxybiotin-carboxyl-carrier protein -> Holocarboxylase (biotin covalent bound to Lys residue of apoC) + Malonyl-CoA in the cytosol. Acetyl-CoA:carbon-dioxide ligase (ADP-forming) (EC 6.4.1.2), encoded by (BALI_RS15455 or BALI_RS12935) and (BALI_RS12935 or BALI_RS15450).
- Acetyl-CoA + phosphate <-> Acetyl phosphate + CoA in the cytosol. phosphotransacetylase (EC 2.3.1.8), encoded by BALI_RS19755.
- Acetate + ATP <-> Acetyl phosphate + ADP in the cytosol. acetate kinase (EC 2.7.2.1), encoded by BALI_RS15530.
- Acetyl phosphate + H2O -> Acetate + H+ + phosphate in the cytosol. acylphosphatase (2) (EC 3.6.1.7), encoded by BALI_RS04385.
- (R)-Acetoin + NAD+ -> Diacetyl + H+ + NADH in the cytosol. acetoin dehydrogenase (EC 1.1.1.5), encoded by BALI_RS10350.
- CO2 + NADH + Succinyl-CoA -> 2-Oxoglutarate + CoA + NAD+ in the cytosol. 2-Oxogluterate synthase (EC 1.2.4.2, 1.8.1.4, 2.3.1.61), encoded by BALI_RS11380 or BALI_RS11375.
- D-Glyceraldehyde + H+ + NADH <-> Glycerol + NAD+ in the cytosol. alcohol dehydrogenase (glycerol) (EC 1.1.1.1), encoded by BALI_RS05405 or BALI_RS10495 or BALI_RS21135 or BALI_RS18250 or BALI_RS17535.
- butanol + NAD+ <-> Butanal + H+ + NADH in the cytosol. alcohol dehydrogenase (butanol) (EC 1.1.1.-), encoded by (BALI_RS16670 or BALI_RS03125) and unknown gene.
- H2O + (S)-lactaldehyde + NAD+ -> 2 H+ + L-lactate + NADH in the cytosol. Lactaldehyde Dehydrogenase (EC 1.2.1.22), encoded by BALI_RS17830 and BALI_RS17830.
- 2 Ferricytochrome c + L-lactate -> 2 Ferrocytochrome C + 2 H+ + Pyruvate in the cytosol. L-Lactate dehydrogenase, irreversible, encoded by BALI_RS01890.
- CoA + Pyruvate -> Acetyl-CoA + Formate in the cytosol. pyruvate formate lyase (EC 2.3.1.54), encoded by BALI_RS10665 or BALI_RS10660.
- H2O + Pyruvate + Ubiquinone-8 -> Acetate + CO2 + Ubiquinol-8 in the cytosol. pyruvate oxidase (EC 1.2.2.2), encoded by BALI_RS02675.
- L-lactate + Ubiquinone-8 -> Pyruvate + Ubiquinol-8 in the cytosol. L-Lactate dehydrogenase (ubiquinone) (EC 1.1.2.3), encoded by BALI_RS01890.
- L-lactate + Menaquinone 8 -> Menaquinol 8 + Pyruvate in the cytosol. L-Lactate dehydrogenase (menaquinone) (EC 1.1.2.3), encoded by BALI_RS01890.
- L-malate + NADP+ -> CO2 + NADPH + Pyruvate in the cytosol. Malic Enzyme (NADP) (EC 1.1.1.40), encoded by BALI_RS15460.
- Dihydroxyacetone phosphate -> methylglyoxal + phosphate in the cytosol. Methylglyoxal Synthase (EC 4.2.3.3), encoded by BALI_RS12010.

Genes: BALI_RS19820, BALI_RS04190, BALI_RS11330, BALI_RS21135, BALI_RS15455, BALI_RS12935, BALI_RS15450, BALI_RS15530, BALI_RS10350, BALI_RS04385, BALI_RS11380, BALI_RS11375, BALI_RS05405, BALI_RS10495, BALI_RS18250, BALI_RS17535, BALI_RS16670, BALI_RS03125, BALI_RS17830, BALI_RS01890, BALI_RS15460, BALI_RS12010, BALI_RS10665, BALI_RS10660, BALI_RS02675, BALI_RS19755

Subsystem: Pyruvate metabolism